Aflatoxin biosynthesis - Schizosaccharomyces osmophilus (fission yeast)
KEGG pathway som00254
Organism: Schizosaccharomyces osmophilus (fission yeast) (Eukaryotes > Fungi > Ascomycetes > Schizosaccharomycetes)
The steps and any description are KEGG's general ones. This genome's genes are matched to them by orthology.
Only part of this genome's gene assignments is listed here.
Class: Metabolism > Biosynthesis of other secondary metabolites

[Reactions]
* Acetyl-CoA => Malonyl-CoA. ATP + Acetyl-CoA + HCO3- <=> ADP + Orthophosphate + Malonyl-CoA (R00742, EC 6.4.1.2). Catalysed by acetyl-CoA carboxylase / biotin carboxylase 1: cut6 (SOMG_01864).
